# Bacterial chemotaxis - Celeribacter indicus
KEGG pathway cid02030
Organism: Celeribacter indicus (Prokaryotes > Bacteria > Alphaproteobacteria > Celeribacter)
Projected from a reference pathway through KEGG orthologs, so not all of it need apply to this organism.
Class: Cellular Processes > Cell motility

[Interactions and regulation (reference wiring, genes placed by orthology)]
  P73_2184 [cheA] activates P73_2181 [cheY]/P73_2185 [cheY] and P73_2177 [cheB]/P73_4153 [cheBR] by phosphorylation.
  P73_2177 [cheB]/P73_4153 [cheBR] activates and inhibits P73_3896 [mcp]/P73_1480 [mcp] by demethylation.
  P73_3896 [mcp]/P73_1480 [mcp] activates the complex of P73_2183 [cheW] + P73_2184 [cheA].
  P73_2181 [cheY]/P73_2185 [cheY] acts indirectly on the complex of P73_0113 [fliN] + P73_3011 [fliM] + P73_1637 [fliG].
  The complex of P73_0113 [fliN] + P73_3011 [fliM] + P73_1637 [fliG] acts indirectly on the complex of P73_0107 [motA] + P73_0119 [motB]/P73_3655 [motB].
  P73_2178 [cheD] activates P73_3896 [mcp]/P73_1480 [mcp].
  P73_2182 [cheR]/P73_4153 [cheBR] activates and inhibits P73_3896 [mcp]/P73_1480 [mcp] by methylation.
  P73_2186 [cheX] inhibits P73_2181 [cheY]/P73_2185 [cheY] by dephosphorylation.
  P73_0113 [fliN] inhibits P73_2181 [cheY]/P73_2185 [cheY] by dephosphorylation.
  D-Ribose activates P73_0497 [rbsB] group (P73_0497 [rbsB], P73_1364 [rbsB], P73_2413 [rbsB], P73_2421 [rbsB], P73_4410 [rbsB], P73_0230 [rbsB], P73_4506 [rbsB]).

[Genes]
  P73_3896: methyl-accepting chemotaxis protein McpA [K03406]
  P73_1480: methyl-accepting chemotaxis protein McpH [K03406]
  P73_0497: ABC transporter substrate-binding protein [K10439]
  P73_1364: ribose ABC transporter periplasmic binding protein [K10439]
  P73_2413: periplasmic binding protein/LacI transcriptional regulator [K10439]
  P73_2421: LacI family transcriptional regulator [K10439]
  P73_4410: ABC transporter substrate-binding protein [K10439]
  P73_0230: ribose ABC transporter substrate-binding protein [K10439]
  P73_4506: ABC ribose transporter, periplasmic solute-binding protein [K10439]
  P73_2184: chemotaxis protein CheA [K03407; EC 2.7.13.3]
  P73_2183: chemotaxis protein CheW [K03408]
  P73_2181: chemotaxis protein CheY [K03413]
  P73_2185: response regulator receiver protein, CheY like protein [K03413]
  P73_2186: hypothetical protein [K03409]
  P73_2177: chemotaxis-specific protein-glutamate methyltransferase [K03412; EC 3.1.1.61, 3.5.1.44]
  P73_4153: two-component system, chemotaxis family,response regulator CheB [K13924; EC 2.1.1.80, 3.1.1.61]
  P73_2178: chemoreceptor glutamine deamidase CheD [K03411; EC 3.5.1.44]
  P73_2182: chemotaxis protein CheR [K00575; EC 2.1.1.80]
  P73_1637: flagellar motor switch protein FliG [K02410]
  P73_3011: surface presentation of antigens (SPOA) protein [K02416]
  P73_0113: flagellar motor switch protein FliN [K02417]
  P73_0107: flagellar motor protein MotA [K02556]
  P73_0119: chemotaxis MotB protein [K02557]
  P73_3655: hypothetical protein [K02557]
